One subsystem of EMBL GEMs Thalassospira alkalitolerans JCM 18968, a genome-scale metabolic model of Thalassospira alkalitolerans JCM 18968: 6 reactions and 4 genes.
The model file names no subsystems; reactions are grouped by the subsystem or pathway that their identifiers have in BiGG, VMH, KEGG or MetaCyc, so a group may be only a fragment of its pathway.

- CoA + H2O => 2 H+ + Pantetheine 4'-phosphate + Adenosine 3',5'-bisphosphate in the cytosol. Acyl Carrier Protein Synthase (EC 3.6.1.-), encoded by WP_085619702.1.
- 2 S-Adenosyl-L-methionine + Coproporphyrinogen III + 2 NADPH + 2 Ferredoxin (oxidized form 4:2) => 2 CO2 + 2 5'-Deoxyadenosine + 2 H+ + 2 L-Methionine + 2 NADP+ + Protoporphyrinogen IX + 2 Ferredoxin (reduced form 4:2) in the cytosol. Oxygen Independent coproporphyrinogen-III oxidase, encoded by WP_085615008.1.
- 4-Amino-5-hydroxymethyl-2-methylpyrimidine + CTP => 4-Amino-2-methyl-5-phosphomethylpyrimidine + CDP + H+ in the cytosol. Hydroxymethylpyrimidine kinase (CTP), encoded by WP_085618392.1.
- 4-Amino-5-hydroxymethyl-2-methylpyrimidine + UTP => 4-Amino-2-methyl-5-phosphomethylpyrimidine + H+ + UDP in the cytosol. Hydroxymethylpyrimidine kinase (UTP), encoded by WP_085618392.1.
- 4-Amino-5-hydroxymethyl-2-methylpyrimidine + GTP => 4-Amino-2-methyl-5-phosphomethylpyrimidine + GDP + H+ in the cytosol. Hydroxymethylpyrimidine kinase (GTP), encoded by WP_085618392.1.
- D-4'-Phosphopantothenate + CTP + L-Cysteine => N-((R)-4-Phosphopantothenoyl)-L-cysteine + CDP + H+ + Phosphate in the cytosol. Phosphopantothenate-cysteine ligase (EC 6.3.2.5), encoded by WP_085615716.1.

Subsystem: Vitamins and Cofactor Biosynthesis